glycolysis I (from glucose 6-phosphate)

Organism: Ostreococcus lucimarinus
Source: OlucimarinusCyc enzyme list, placed on PMN pathways by enzyme name (computationally predicted pathway/genome database)

Steps:
1. an [HPr protein]-Nπ-phospho-L-histidine [in] + D-glucopyranose [out] => D-glucopyranose 6-phosphate [in] + an [HPr]-L-histidine [in] (EC 2.7.1.199; TRANS-RXN-157; location: inner membrane (sensu Gram-negative Bacteria))
   no enzyme is linked to this step in the database
2. α-D-glucose 6-phosphate <=> β-D-fructofuranose 6-phosphate (EC 5.3.1.9; PGLUCISOM-RXN)
   enzyme: glucose-6-phosphate isomerase, encoded by FGENESH1_PG.C_CHR_11000230
3. ATP + β-D-fructofuranose 6-phosphate => H+ + ADP + β-D-fructofuranose 1,6-bisphosphate (EC 2.7.1.11; 6PFRUCTPHOS-RXN)
   enzyme: 6-phosphofructokinase, encoded by E_GWEUK.4.173.1, EUGENE.2000010199, OST_05_004_081
4. β-D-fructofuranose 1,6-bisphosphate <=> glycerone phosphate + D-glyceraldehyde 3-phosphate (EC 4.1.2.13; F16ALDOLASE-RXN)
   enzyme: fructose-bisphosphate aldolase, encoded by FGENESH1_PG.C_CHR_40327, E_GWEUK.3.358.1, FGENESH1_PG.C_CHR_1000256, C_CHR_10000053
5. glycerone phosphate <=> D-glyceraldehyde 3-phosphate (EC 5.3.1.1; TRIOSEPISOMERIZATION-RXN)
   enzyme: triose-phosphate isomerase, encoded by E_GWEUK.21.190.1, FGENESH1_PG.C_CHR_90005, E_GWEUK.20.288.1, GWEUK.13.332.1
6. D-glyceraldehyde 3-phosphate + phosphate + NAD+ <=> H+ + 3-phospho-D-glyceroyl phosphate + NADH (EC 1.2.1.12; GAPOXNPHOSPHN-RXN)
   enzyme: glyceraldehyde-3-phosphate dehydrogenase, encoded by EUGENE.0100010151, E_GWEUK.10.273.1, E_GWEUK.2.357.1
   follows step 4
7. 3-phospho-D-glyceroyl phosphate + ADP <=> 3-phospho-D-glycerate + ATP (EC 2.7.2.3; PHOSGLYPHOS-RXN)
   enzyme: phosphoglycerate kinase, encoded by C_CHR_60578, EUGENE.0200010475
8. 3-phospho-D-glycerate <=> 2-phospho-D-glycerate (EC 5.4.2.11; RXN-15513)
   enzyme: phosphoglycerate mutase, encoded by OST_12_008_031
9. 2-phospho-D-glycerate <=> phosphoenolpyruvate + H2O (EC 4.2.1.11; 2PGADEHYDRAT-RXN)
   enzyme: enolase, encoded by EUGENE.0100010159
10. H+ + phosphoenolpyruvate + ADP => pyruvate + ATP (EC 2.7.1.40; PEPDEPHOS-RXN)
   enzyme: pyruvate kinase, encoded by E_GWEUK.15.78.1, EUGENE.1500010030

Alternative and reverse reactions (not steps of the forward route):
- reverse (gluconeogenic) reaction: β-D-fructofuranose 1,6-bisphosphate + H2O => β-D-fructofuranose 6-phosphate + phosphate (EC 3.1.3.11; F16BDEPHOS-RXN; location: periplasm (sensu Gram-negative Bacteria), cytosol)
   enzyme: fructose-1,6-bisphosphatase, encoded by EUGENE.0300010029, GWEUK.3.486.1, FGENESH1_PG.C_CHR_200075, E_GWEUK.9.276.1, FGENESH1_PG.C_CHR_5000102
- reverse (gluconeogenic) reaction: H2O + pyruvate + ATP <=> 2 H+ + phosphate + phosphoenolpyruvate + AMP (EC 2.7.9.2; PEPSYNTH-RXN)
   no enzyme is linked to this step in the database
- alternative to step 8: 3-phospho-D-glycerate <=> 2-phospho-D-glycerate (EC 5.4.2.12; 3PGAREARR-RXN)
   enzyme: 2,3-bisphosphoglycerate-independent phosphoglycerate mutase, encoded by EUGENE.0800010232

Genes (27): EUGENE.0300010029, GWEUK.3.486.1, FGENESH1_PG.C_CHR_200075, E_GWEUK.9.276.1, FGENESH1_PG.C_CHR_5000102, FGENESH1_PG.C_CHR_11000230, E_GWEUK.4.173.1, EUGENE.2000010199, OST_05_004_081, FGENESH1_PG.C_CHR_40327, E_GWEUK.3.358.1, FGENESH1_PG.C_CHR_1000256, C_CHR_10000053, E_GWEUK.21.190.1, FGENESH1_PG.C_CHR_90005, E_GWEUK.20.288.1, GWEUK.13.332.1, EUGENE.0100010151, E_GWEUK.10.273.1, E_GWEUK.2.357.1, C_CHR_60578, EUGENE.0200010475, OST_12_008_031, EUGENE.0800010232, EUGENE.0100010159, E_GWEUK.15.78.1, EUGENE.1500010030

Identifier: GLYCOLYSIS
Synonyms: Embden-Meyerhof pathway; Embden-Meyerhof-Parnas pathway; EMP pathway; glycolysis (plastidic)
Pathway class: Glycolysis
Linked pathways: pyruvate -> pyruvate decarboxylation to acetyl CoA -> Amino Acid Biosynthesis; 3-phospho-D-glycerate -> L-serine biosynthesis I; β-D-fructofuranose 6-phosphate -> D-allose degradation -> D-mannose degradation -> D-sorbitol degradation II
Evidence in the reference record: experimental

Summary (from the reference record of this pathway):
General Information: The glycolysis pathway represented here is also known as the 'Embden-Meyerhof-Parnas pathway'. First identified in yeast cells and mammalian tissue, it is now also seen as the 'central' metabolic pathway in plants, and can be found, if at least in part, in all organisms. Glycolysis has evolved as a catabolic anaerobic pathway that fulfills two essential functions: i) it oxidizes hexoses to generate ATP, reductants and pyruvate, and ii) it is an amphibolic pathway (pathway that involves both catabolism and anabolism) because it can reversibly produce hexoses from various low-molecular weight molecules. The ultimate purpose of the pathway is to convert carbon in its reduced form in storage carbohydrates (e.g. glycogen, starch and simpler carbohydrates such as sucrose, D-glucose and D-galactose). In plants, glycolysis is the predominant pathway fueling respiration (see TCA cycle II (plants and fungi)) because, unlike animal mitochondria, plant mitochondria rarely respire fatty acids. In plants, this pathway occurs in two different subcellular locations: the cytosol and plastids, which are the sites of sucrose degradation III (sucrose invertase) and starch degradation I, respectively. Whereas the plastidic glycolysis pathway (this pathway) is identical to the conventional microbial glycolysis, the cytosolic pathway (see glycolysis IV (plant cytosol)) is slightly modified. These pathways can interact with one another though the action of highly selective transporters present in the inner plastid envelope. In chloroplasts in the dark, as well as in plastids of non-photosynthetic tissues, the primary function of glycolysis I (from glucose 6-phosphate) is the degradation of starch to generate carbon skeletons, reductants and ATP for anabolic pathways such as that of fatty acid biosynthesis initiation I via pyruvate decarboxylation to acetyl CoA. In the cytosol, the same products are generated from the degradation of sucrose via glycolysis IV (plant cytosol). In developing oil seeds, phosphoenoylpyruvate derived from glycolysis IV (plant cytosol) is transported from the cytosol to plastids, where it is further converted to pyruvate then acetyl-CoA to fuel fatty acid and oil biosynthesis[PMID 17892448, 17557808]. The pathway starts with β-D-glucose 6-phosphate, which is made available from a variety of sources (in the plant plastids, it results from starch degradation I). The first committed step of glycolysis is the reversible conversion of β-D-glucose 6-phosphate into β-D-fructofuranose 6-phosphate by an hexose phosphate isomerase, which changes the pyranose configuration of glucose into the furanose configuration of fructose. The second step is catalyzed by a phosphofructokinase in the presence of ATP; this step is irreversible (in the cytosol of plants, see sucrose degradation III (sucrose invertase), an alternative enzyme uses diphosphate instead of ATP). The third step is catalyzed by an aldolase which cleaves fructose 1,6-bisphosphate into interconvertable (they are keto-enol tautomers) two three-carbon fragments: D-glyceraldehyde 3-phosphate and dihydroxyacetone phosphate. The interconversion of these tautomers is facilitated by a triose phosphate isomerase. The following reaction, which adds one phosphate residue to D-glyceraldehyde 3-phosphate to form 1,3-bisphospho-D-glycerate, is freely reversible and requires NAD+ and phosphate. The next step releases one molecule of ATP during the conversion of 1,3-bisphospho-D-glycerate into 3-phospho-D-glycerate by a Mg2+-dependent glyceraldehyde-3-phosphate kinase. The next step requires little energy change and leads to the reversible transfer of a phosphate group from the 3- to the 2-hydroxyl group of glycerate, leading to the formation of 2-phospho-D-glycerate. The removal of a molecule of water by an enolase in the presence of Mg2+ converts 2-phospho-D-glycerate into phosphoenolpyruvate (PEP). The final step of glycolysis involves the ketolization of PEP to pyruvate by a pyruvate kinase, leading to the release of a molecule of ATP. Note on the sucrose-starch relationship: Sucrose and starch biosyntheses are compartmentalized. Sucrose is synthesized in the cytosol, whereas starch is produced in the plastids. The two metabolic route intersect however at the level of 3-phospho-D-glycerate, which can be translocated across the chloroplast membrane via a 3PGA/Pi translocator.
